Thiamine diphosphate biosynthesis in Neisseria bacilliformis ATCC BAA-1200

Class: Cofactor biosynthesis. Proteins placed by automatic annotation (unreviewed entries).

Sub-pathway: thiamine phosphate from 4-amino-2-methyl-5-diphosphomethylpyrimidine and 4-methyl-5-(2-phosphoethyl)-thiazole
Step 1 of 1: thiamine phosphate synthase (EC 2.5.1.3). Genes: thiE (HMPREF9123_2673, F2BG16)
  2-(2-carboxy-4-methylthiazol-5-yl)ethyl phosphate + 4-amino-2-methyl-5-(diphosphooxymethyl)pyrimidine + 2 H(+) = thiamine phosphate + CO2 + diphosphate [RHEA:47848]
  4-methyl-5-(2-phosphooxyethyl)-thiazole + 4-amino-2-methyl-5-(diphosphooxymethyl)pyrimidine + H(+) = thiamine phosphate + diphosphate [RHEA:22328]
  2-[(2R,5Z)-2-carboxy-4-methylthiazol-5(2H)-ylidene]ethyl phosphate + 4-amino-2-methyl-5-(diphosphooxymethyl)pyrimidine + 2 H(+) = thiamine phosphate + CO2 + diphosphate [RHEA:47844]

Sub-pathway: thiamine diphosphate from thiamine phosphate
Step 1 of 1: thiamine-phosphate kinase (EC 2.7.4.16). Genes: thiL (HMPREF9123_0197, F2B8Z4)
  thiamine phosphate + ATP = thiamine diphosphate + ADP [RHEA:15913]

Not placed at a step:
Member: thiazole synthase (EC 2.8.1.10). Genes: thiG (HMPREF9123_2671, F2BG14)
  [ThiS sulfur-carrier protein]-C-terminal-Gly-aminoethanethioate + 2-iminoacetate + 1-deoxy-D-xylulose 5-phosphate = [ThiS sulfur-carrier protein]-C-terminal Gly-Gly + 2-[(2R,5Z)-2-carboxy-4-methylthiazol-5(2H)-ylidene]ethyl phosphate + 2 H2O + H(+) [RHEA:26297]
Member: aminopyrimidine aminohydrolase (EC 3.5.99.2). Genes: HMPREF9123_2453 (F2BFE6), pet (HMPREF9123_2589, F2BFT2)
  4-amino-5-aminomethyl-2-methylpyrimidine + H2O = 4-amino-5-hydroxymethyl-2-methylpyrimidine + NH4(+) [RHEA:31799]
  thiamine + H2O = 5-(2-hydroxyethyl)-4-methylthiazole + 4-amino-5-hydroxymethyl-2-methylpyrimidine + H(+) [RHEA:17509]
Other members. Genes: thiD (HMPREF9123_2540, F2BFN3)
